Organism: Sodaliphilus pleomorphus. Proteins placed by automatic annotation (unreviewed entries).

Member: dTDP-4-dehydrorhamnose 3,5-epimerase (EC 5.1.3.13). Genes: rfbC (FYJ29_07235, A0A6L5XDZ6)
  dTDP-4-dehydro-6-deoxy-alpha-D-glucose = dTDP-4-dehydro-beta-L-rhamnose [RHEA:16969]
Member: dTDP-4-dehydrorhamnose reductase (EC 1.1.1.133). Genes: rfbD (FYJ29_08990, A0A6L5XEP0)
  dTDP-beta-L-rhamnose + NADP(+) = dTDP-4-dehydro-beta-L-rhamnose + NADPH + H(+) [RHEA:21796]

Pathway: dTDP-L-rhamnose biosynthesis (carbohydrate biosynthesis) in Sodaliphilus pleomorphus.
